Teichoic acid biosynthesis in Liquorilactobacillus aquaticus DSM 21051

Class: Cell wall biogenesis. Proteins placed by automatic annotation (unreviewed entries).

Member: N-acetylglucosaminyldiphosphoundecaprenol N-acetyl-beta-D-mannosaminyltransferase (EC 2.4.1.187). Genes: FC19_GL001422 (A0A0R2D6B9)
  UDP-N-acetyl-alpha-D-mannosamine + N-acetyl-alpha-D-glucosaminyl-di-trans,octa-cis-undecaprenyl diphosphate = N-acetyl-beta-D-mannosaminyl-(1->4)-N-acetyl-alpha-D-glucosaminyl di-trans,octa-cis-undecaprenyl diphosphate + UDP + H(+) [RHEA:16053]
